Trehalose biosynthesis in Sphingopyxis panaciterrulae

Class: Glycan biosynthesis. Proteins placed by automatic annotation (unreviewed entries).

Member: trehalose-phosphatase (EC 3.1.3.12). Genes: FHR21_002267 (A0A7W9B643)
  alpha,alpha-trehalose 6-phosphate + H2O = alpha,alpha-trehalose + phosphate [RHEA:23420]
